Tricarboxylic acid cycle in Aporhodopirellula rubra

Class: Carbohydrate metabolism. Proteins placed by automatic annotation (unreviewed entries).

Sub-pathway: (S)-malate from fumarate
Step 1 of 1: fumarate hydratase (EC 4.2.1.2). Genes: fumC (FHS27_001194, A0A7W5DVN8)
  (S)-malate = fumarate + H2O [RHEA:12460]

Sub-pathway: isocitrate from oxaloacetate
Step 1 of 2: citrate synthase (unknown stereospecificity) (EC 2.3.3.16); citrate (Si)-synthase (EC 2.3.3.1). Genes: FHS27_000591 (A0A7W5DUJ6)
  oxaloacetate + acetyl-CoA + H2O = citrate + CoA + H(+) [RHEA:16845]
Step 2 of 2: aconitate hydratase (EC 4.2.1.3); 2-methylisocitrate dehydratase (EC 4.2.1.99). Genes: FHS27_006274 (A0A7W5H886)
  citrate = D-threo-isocitrate [RHEA:10336]
  (2S,3R)-3-hydroxybutane-1,2,3-tricarboxylate = 2-methyl-cis-aconitate + H2O [RHEA:17941]

Sub-pathway: succinate from succinyl-CoA (ligase route)
Step 1 of 1: succinate--CoA ligase (ADP-forming) (EC 6.2.1.5); succinate--CoA ligase (GDP-forming) (EC 6.2.1.4). Genes: sucD (FHS27_000221, A0A7W5H2R7), sucC (FHS27_000220, A0A7W5H445)
  succinate + ATP + CoA = succinyl-CoA + ADP + phosphate [RHEA:17661]
  GTP + succinate + CoA = succinyl-CoA + GDP + phosphate [RHEA:22120]
